Thiamine diphosphate biosynthesis in Legionella hackeliae

Class: Cofactor biosynthesis. Proteins placed by automatic annotation (unreviewed entries).

Sub-pathway: 4-methyl-5-(2-phosphoethyl)-thiazole from 5-(2-hydroxyethyl)-4-methylthiazole
Step 1 of 1: hydroxyethylthiazole kinase (EC 2.7.1.50). Genes: thiM (LHA_0414, A0A0A8UPS9)
  5-(2-hydroxyethyl)-4-methylthiazole + ATP = 4-methyl-5-(2-phosphooxyethyl)-thiazole + ADP + H(+) [RHEA:24212]

Sub-pathway: thiamine phosphate from 4-amino-2-methyl-5-diphosphomethylpyrimidine and 4-methyl-5-(2-phosphoethyl)-thiazole
Step 1 of 1: thiamine phosphate synthase (EC 2.5.1.3). Genes: thiE (LHA_0413, A0A0A8UKX5)
  4-methyl-5-(2-phosphooxyethyl)-thiazole + 4-amino-2-methyl-5-(diphosphooxymethyl)pyrimidine + H(+) = thiamine phosphate + diphosphate [RHEA:22328]
  2-(2-carboxy-4-methylthiazol-5-yl)ethyl phosphate + 4-amino-2-methyl-5-(diphosphooxymethyl)pyrimidine + 2 H(+) = thiamine phosphate + CO2 + diphosphate [RHEA:47848]
  2-[(2R,5Z)-2-carboxy-4-methylthiazol-5(2H)-ylidene]ethyl phosphate + 4-amino-2-methyl-5-(diphosphooxymethyl)pyrimidine + 2 H(+) = thiamine phosphate + CO2 + diphosphate [RHEA:47844]

Sub-pathway: thiamine diphosphate from thiamine phosphate
Step 1 of 1: thiamine-phosphate kinase (EC 2.7.4.16). Genes: thiL (LHA_2322, A0A0A8UUZ3)
  thiamine phosphate + ATP = thiamine diphosphate + ADP [RHEA:15913]

Not placed at a step:
Other members. Genes: LHA_0417 (A0A0A8URY3)
